# Histidine metabolism - Mixta theicola
KEGG pathway mthi00340
Organism: Mixta theicola (Prokaryotes > Bacteria > Enterobacteria > Mixta)
Derived from the reference map by orthology, which does not show that the pathway is active here.
Class: Metabolism > Amino acid metabolism

## Histidine biosynthesis, PRPP => histidine (module M00026, complete in this genome)
1) 5-Phospho-alpha-D-ribose 1-diphosphate <=> 1-(5-Phospho-D-ribosyl)-ATP. 1-(5-Phospho-D-ribosyl)-ATP + Diphosphate <=> ATP + 5-Phospho-alpha-D-ribose 1-diphosphate (R01071, EC 2.4.2.17). Catalysed by ATP phosphoribosyltransferase: hisG (C7M52_00949).
2) 1-(5-Phospho-D-ribosyl)-ATP => Phosphoribosyl-AMP. 1-(5-Phospho-D-ribosyl)-ATP + H2O <=> Phosphoribosyl-AMP + Diphosphate (R04035, EC 3.6.1.31). Catalysed by phosphoribosyl-AMP cyclohydrolase / phosphoribosyl-ATP pyrophosphohydrolase: hisI (C7M52_00942).
3) Phosphoribosyl-AMP => 5-(5-Phospho-D-ribosylaminoformimino)-1-(5-phosphoribosyl)-imidazole-4-carboxamide. Phosphoribosyl-AMP + H2O <=> 5-(5-Phospho-D-ribosylaminoformimino)-1-(5-phosphoribosyl)-imidazole-4-carboxamide (R04037, EC 3.5.4.19). Catalysed by phosphoribosyl-AMP cyclohydrolase / phosphoribosyl-ATP pyrophosphohydrolase: hisI.
4) 5-(5-Phospho-D-ribosylaminoformimino)-1-(5-phosphoribosyl)-imidazole-4-carboxamide <=> N-(5'-Phospho-D-1'-ribulosylformimino)-5-amino-1-(5''-phospho-D-ribosyl)-4-imidazolecarboxamide (R04640, EC 5.3.1.16). Catalysed by phosphoribosylformimino-5-aminoimidazole carboxamide ribotide isomerase: hisA (C7M52_00944).
5) N-(5'-Phospho-D-1'-ribulosylformimino)-5-amino-1-(5''-phospho-D-ribosyl)-4-imidazolecarboxamide => D-erythro-1-(Imidazol-4-yl)glycerol 3-phosphate. N-(5'-Phospho-D-1'-ribulosylformimino)-5-amino-1-(5''-phospho-D-ribosyl)-4-imidazolecarboxamide + L-Glutamine <=> D-erythro-1-(Imidazol-4-yl)glycerol 3-phosphate + 1-(5'-Phosphoribosyl)-5-amino-4-imidazolecarboxamide + L-Glutamate (R04558, EC 4.3.2.10). Catalysed by imidazole glycerol-phosphate synthase subunit HisF: hisF (C7M52_00943); imidazole glycerol-phosphate synthase subunit HisH: hisH (C7M52_00945).
6) D-erythro-1-(Imidazol-4-yl)glycerol 3-phosphate => 3-(Imidazol-4-yl)-2-oxopropyl phosphate. D-erythro-1-(Imidazol-4-yl)glycerol 3-phosphate <=> 3-(Imidazol-4-yl)-2-oxopropyl phosphate + H2O (R03457, EC 4.2.1.19). Catalysed by imidazoleglycerol-phosphate dehydratase / histidinol-phosphatase: hisB (C7M52_00946).
7) 3-(Imidazol-4-yl)-2-oxopropyl phosphate <=> L-Histidinol phosphate. L-Histidinol phosphate + 2-Oxoglutarate <=> 3-(Imidazol-4-yl)-2-oxopropyl phosphate + L-Glutamate (R03243, EC 2.6.1.9). Catalysed by histidinol-phosphate aminotransferase: hisC (C7M52_00947).
8) L-Histidinol phosphate => L-Histidinol. L-Histidinol phosphate + H2O <=> L-Histidinol + Orthophosphate (R03013, EC 3.1.3.15). Catalysed by imidazoleglycerol-phosphate dehydratase / histidinol-phosphatase: hisB.
9) L-Histidinol => L-Histidinal. L-Histidinol + NAD+ <=> L-Histidinal + NADH + H+ (R03012, EC 1.1.1.23). Catalysed by histidinol dehydrogenase: hisD (C7M52_00948).
10) L-Histidinal => L-Histidine. L-Histidinal + H2O + NAD+ <=> L-Histidine + NADH + H+ (R01163, EC 1.1.1.23). Catalysed by histidinol dehydrogenase: hisD.

## Histidine degradation, histidine => N-formiminoglutamate => glutamate (module M00045, complete in this genome)
1) L-Histidine => Urocanate. L-Histidine <=> Urocanate + Ammonia (R01168, EC 4.3.1.3). Catalysed by histidine ammonia-lyase: hutH (C7M52_02662).
2) Urocanate => 4-Imidazolone-5-propanoate. 4-Imidazolone-5-propanoate <=> Urocanate + H2O (R02914, EC 4.2.1.49). Catalysed by urocanate hydratase: hutU (C7M52_02661).
3) 4-Imidazolone-5-propanoate => N-Formimino-L-glutamate. 4-Imidazolone-5-propanoate + H2O <=> N-Formimino-L-glutamate (R02288, EC 3.5.2.7). Catalysed by imidazolonepropionase: hutI (C7M52_02658).
4) N-Formimino-L-glutamate => N-Formyl-L-glutamate. Reaction R02286. No gene is listed for this step.
5) N-Formyl-L-glutamate => L-Glutamate. Reaction R00525. No gene is listed for this step.
- Alternative to steps 4-5: N-Formimino-L-glutamate => L-Glutamate. N-Formimino-L-glutamate + H2O <=> L-Glutamate + Formamide (R02285, EC 3.5.3.8). Catalysed by formiminoglutamase: hutG (C7M52_02659).

## Further reactions
- L-Glutamate + L-Cysteine => gamma-L-Glutamyl-L-cysteine. ATP + L-Glutamate + L-Cysteine <=> ADP + Orthophosphate + gamma-L-Glutamyl-L-cysteine (R00894, EC 6.3.2.2). Catalysed by glutamate---cysteine ligase: gshA (C7M52_00352).

## Compounds on the reference map, across all species
L-Glutamate; 2-Oxoglutarate; L-Aspartate; 5-Phospho-alpha-D-ribose 1-diphosphate; L-Histidine; Carnosine; Histamine; N-Formimino-L-glutamate; Urocanate; L-Histidinol; N-Formyl-L-aspartate; N-Formyl-L-glutamate; L-Histidinol phosphate; N(pi)-Methyl-L-histidine; beta-Alanyl-N(pi)-methyl-L-histidine; 3-(Imidazol-4-yl)-2-oxopropyl phosphate; L-Histidinal; 1-(5-Phospho-D-ribosyl)-ATP; Phosphoribosyl-AMP; Imidazole-4-acetate; Imidazol-5-yl-pyruvate; N-Formimino-L-aspartate; 4-Imidazolone-5-propanoate; 1-(5-Phosphoribosyl)imidazole-4-acetate; D-erythro-1-(Imidazol-4-yl)glycerol 3-phosphate; 1-(5'-Phosphoribosyl)-5-amino-4-imidazolecarboxamide; 5-(5-Phospho-D-ribosylaminoformimino)-1-(5-phosphoribosyl)-imidazole-4-carboxamide; N-(5'-Phospho-D-1'-ribulosylformimino)-5-amino-1-(5''-phospho-D-ribosyl)-4-imidazolecarboxamide; N-Methylhistamine; Imidazole-4-acetaldehyde; (1-Ribosylimidazole)-4-acetate; 4-Imidazolone-5-acetate; 4-(beta-Acetylaminoethyl)imidazole; Hydantoin-5-propionate; Imidazole lactate; Ergothioneine; Thiourocanic acid; 4-Oxoglutaramate; Hercynine; Methylimidazole acetaldehyde; Methylimidazoleacetic acid; N-Carbamyl-L-glutamate; Isoglutamine; Formylisoglutamine; Dihydrourocanate; S-(Hercyn-2-yl)-L-cysteine S-oxide; gamma-L-Glutamyl-S-(hercyn-2-yl)-L-cysteine S-oxide

## Modules complete in this genome
- Histidine biosynthesis, PRPP => histidine (M00026)
- Histidine degradation, histidine => N-formiminoglutamate => glutamate (M00045)

## Related pathways
- Pentose phosphate pathway; Purine metabolism; Alanine, aspartate and glutamate metabolism
